Oxidative phosphorylation - Acinetobacter variabilis
KEGG pathway avb00190
Organism: Acinetobacter variabilis (Prokaryotes > Bacteria > other Gammaproteobacteria > Acinetobacter)
Genes are placed on KEGG's reference pathway by orthology. The organism may not use every step.
Class: Metabolism > Energy metabolism

## Reactions
- Succinate + Quinone => Fumarate + Hydroquinone. Quinone + Succinate <=> Hydroquinone + Fumarate (R02164, EC 1.3.5.1). Catalysed by succinate dehydrogenase flavoprotein subunit: sdhA (RYU24_21910); succinate dehydrogenase iron-sulfur subunit: sdhB (RYU24_21900); succinate dehydrogenase cytochrome b subunit: sdhC (RYU24_21930); succinate dehydrogenase membrane anchor subunit: sdhD (RYU24_21920).
- Ubiquinone + NADH + H+ => Ubiquinol + NAD+. Ubiquinone + NADH + H+ + 4 H+ <=> Ubiquinol + NAD+ + 4 H+ (R11945, EC 7.1.1.2). Catalysed by NADH-quinone oxidoreductase subunit A: nuoA (RYU24_07350); NADH-quinone oxidoreductase subunit B: nuoB (RYU24_07360); NADH-quinone oxidoreductase subunit E: nuoE (RYU24_07380); NADH-quinone oxidoreductase subunit F: nuoF (RYU24_07390); NADH-quinone oxidoreductase subunit G: nuoG (RYU24_07400); NADH-quinone oxidoreductase subunit H: nuoH (RYU24_07410); NADH-quinone oxidoreductase subunit I: nuoI (RYU24_07420); NADH-quinone oxidoreductase subunit J: nuoJ (RYU24_07430); NADH-quinone oxidoreductase subunit K: nuoK (RYU24_07440); NADH-quinone oxidoreductase subunit L: nuoL (RYU24_07450); NADH-quinone oxidoreductase subunit M: nuoM (RYU24_07460); NADH-quinone oxidoreductase subunit N: nuoN (RYU24_07470); NADH-quinone oxidoreductase subunit C/D: nuoC (RYU24_07370).

## Other genes on the map
- ndh (RYU24_11130): NADH dehydrogenase [K03885; EC 1.6.5.9]
- cyoE (RYU24_13080): protoheme IX farnesyltransferase [K02257; EC 2.5.1.141]
- cyoD (RYU24_13090): cytochrome o ubiquinol oxidase subunit IV [K02300]
- cyoC (RYU24_13100): cytochrome o ubiquinol oxidase subunit III [K02299]
- cyoB (RYU24_13110): cytochrome ubiquinol oxidase subunit I [K02298; EC 7.1.1.3]
- cyoA (RYU24_13120): ubiquinol oxidase subunit 2 [K02297; EC 7.1.1.3]
- cydA (RYU24_14320): cytochrome bd oxidase subunit I [K00425; EC 7.1.1.7]
- cioA (RYU24_14870): cytochrome ubiquinol oxidase subunit I [K00425; EC 7.1.1.7]
- cydB (RYU24_14310): cytochrome d ubiquinol oxidase subunit II [K00426; EC 7.1.1.7]
- cioB (RYU24_14880): ubiquinol oxidase subunit II, cyanide insensitive [K00426; EC 7.1.1.7]
- atpA (RYU24_01930): ATP synthase subunit alpha [K02111; EC 7.1.2.2, 7.2.2.1]
- atpD (RYU24_01950): ATP synthase subunit beta [K02112; EC 7.1.2.2, 7.2.2.1]
- atpG (RYU24_01940): ATP synthase gamma chain [K02115]
- atpH (RYU24_01920): ATP synthase subunit delta [K02113]
- atpC (RYU24_01960): ATP synthase epsilon chain [K02114]
- atpB (RYU24_01890): ATP synthase subunit a [K02108]
- atpF (RYU24_01910): ATP synthase subunit b [K02109]
- atpE (RYU24_01900): ATP synthase subunit c [K02110]
- ppa (RYU24_02290): inorganic pyrophosphatase [K01507; EC 3.6.1.1]
- ppk_3 (RYU24_29550): polyphosphate kinase [K00937; EC 2.7.4.1]
- ppk_1 (RYU24_01180): polyphosphate kinase [K00937; EC 2.7.4.1]
- ppk_2 (RYU24_22160): polyphosphate kinase [K00937; EC 2.7.4.1]

## Modules complete in this genome
- NADH:quinone oxidoreductase, prokaryotes (M00144)
- Succinate dehydrogenase, prokaryotes (M00149)
- Cytochrome o ubiquinol oxidase (M00417)
- F-type ATPase, prokaryotes and chloroplasts (M00157)
